Organism: Ignelater luminosus. Proteins placed by automatic annotation (unreviewed entries).

Sub-pathway: S-methyl-5-thio-alpha-D-ribose 1-phosphate from S-methyl-5'-thioadenosine (phosphorylase route)
Step 1 of 1: S-methyl-5'-thioadenosine phosphorylase (EC 2.4.2.28). Genes: ILUMI_10239 (A0A8K0GEC0)
  S-methyl-5'-thioadenosine + phosphate = 5-(methylsulfanyl)-alpha-D-ribose 1-phosphate + adenine [RHEA:11852]

Sub-pathway: L-methionine from S-methyl-5-thio-alpha-D-ribose 1-phosphate
Step 1 of 6: S-methyl-5-thioribose-1-phosphate isomerase (EC 5.3.1.23). Genes: ILUMI_25580 (A0A8K0C5C8)
  5-(methylsulfanyl)-alpha-D-ribose 1-phosphate = 5-(methylsulfanyl)-D-ribulose 1-phosphate [RHEA:19989]
Step 2 of 6: methylthioribulose 1-phosphate dehydratase (EC 4.2.1.109). Genes: ILUMI_23453 (A0A8K0FWX5)
  5-(methylsulfanyl)-D-ribulose 1-phosphate = 5-methylsulfanyl-2,3-dioxopentyl phosphate + H2O [RHEA:15549]
Step 5 of 6: acireductone dioxygenase (Fe(2+)-requiring) (EC 1.13.11.54); acireductone dioxygenase (Ni(2+)-requiring) (EC 1.13.11.53). Genes: ILUMI_08566 (A0A8K0DB16)
  1,2-dihydroxy-5-(methylsulfanyl)pent-1-en-3-one + O2 = 4-methylsulfanyl-2-oxobutanoate + formate + 2 H(+) [RHEA:24504]
  1,2-dihydroxy-5-(methylsulfanyl)pent-1-en-3-one + O2 = 3-(methylsulfanyl)propanoate + CO + formate + 2 H(+) [RHEA:14161]

Pathway: L-methionine biosynthesis via salvage pathway (amino-acid biosynthesis) in Ignelater luminosus.
